One subsystem of 2763656.3 (emmamglass/ProbioticsAndWomensHealth), a genome-scale metabolic model of Guopingia tenuis: 3 reactions and 3 genes.
The model file names no subsystems; reactions are grouped by the subsystem or pathway that their identifiers have in BiGG, VMH, KEGG or MetaCyc, so a group may be only a fragment of its pathway.
Gene identifiers with a prefix, such as bagr:BA6348_25795, appear to be sequence matches in KEGG and can belong to other species.

1. (5-L-Glutamyl)-Peptide:Taurine 5-Glutamyltransferase, EC 2.3.2.2
   Taurine + (5-L-Glutamyl)-peptide <-> 5-Glutamyl-taurine + Peptide  (cytosol)
   Genes: bagr:BA6348_25795

2. Acetyl-Coa:Phosphate Acetyltransferase, EC 2.3.1.8
   Phosphate + Acetyl-CoA <-> Acetylphosphate + CoA  (cytosol)
   Genes: cmiu:B1H56_03345

3. Acetate Kinase (Ec:2.7.2.1), EC 2.7.2.15
   ATP + Acetate <-> ADP + Acetylphosphate  (cytosol)
   Genes: cmiu:B1H56_03350

Subsystem: Taurine and hypotaurine metabolism